One subsystem of Model Exported from COBRA Toolbox (emilpaulitz/PCM), a genome-scale metabolic model of Adiantum capillus-veneris: 31 reactions and 42 genes.

1. 1-(5'-phosphoribosyl)-5-amino-4-(N-succinocarboxamide)-imidazole AMP-lyase, EC 4.3.2.2
   (2S)-2-[5-amino-1-(5-O-phosphonato-beta-D-ribosyl)imidazole-4-carboxamido]succinate → Fumarate + 5-amino-1-(5-phospho-D-ribosyl)imidazole-4-carboxamide  (chloroplast)

2. formate:N1-(5-phospho-beta-D-ribosyl)glycinamide ligase (ADP-forming), EC 6.3.1.21
   Adenosine 5-triphosphate + Formate + 5-phosphoribosylglycineamide → Adenosine 5-diphosphate + Orthophosphate + H+, proton + 5-phosphoribosyl-formylglycinamide  (chloroplast)
   Genes: GRMZM2G155626_T01.CDS
   Note: Evidence and GPR from Uniprot or BRENDA

3. ATP:AMP phosphotransferase, EC 2.7.4.3
   Adenosine 5-triphosphate + Adenosine 5-monophosphate ⇌ 2 Adenosine 5-diphosphate  (chloroplast)
   Genes: AMK2

4. ATP:IDP phosphotransferase, EC 2.7.4.6
   Adenosine 5-triphosphate + H+, proton + IDP ⇌ Adenosine 5-diphosphate + ITP  (chloroplast)
   Genes: LOC147449421

5. ATP:GMP phosphotransferase, EC 2.7.4.8
   Adenosine 5-triphosphate + GMP ⇌ Adenosine 5-diphosphate + Guanosine diphosphate + 2 H+, proton  (chloroplast)
   Genes: At3g06200
   Note: Imported from aragem model, gpr from Uniprot

6. 2'-deoxyadenosine 5'-diphosphate:oxidized-thioredoxin 2'-oxidoreductase, EC 1.17.4.1
   Adenosine 5-diphosphate + Thioredoxin → H2O, water + dADP + Thioredoxin disulfide  (chloroplast)
   Note: Evidence and GPR from Uniprot or BRENDA

7. 5-phosphoribosylamine:diphosphate phospho-alpha-D-ribosyltransferase (glutamate-amidating), EC 2.4.2.14
   Diphosphate, Pyrophosphate + Glutamate + 5-phospho-beta-D-ribosylaminium ⇌ H2O, water + Glutamine + 5-Phosphoribosyl 1-pyrophosphate  (chloroplast)

8. IMP 1,2-hydrolase (decyclizing), EC 3.5.4.10
   H2O, water + Inosine 5-Monophosphate ⇌ 5-Formamidoimidazole-4-carboxamide ribotide  (chloroplast)

9. ATP pyrophosphohydrolase, EC 3.1.4.1, 3.6.1.8, 3.6.1.9
   H2O, water + Adenosine 5-triphosphate → Diphosphate, Pyrophosphate + Adenosine 5-monophosphate + H+, proton  (chloroplast)

10. AMP:diphosphate phospho-D-ribosyltransferase, EC 2.4.2.7
   Diphosphate, Pyrophosphate + Adenosine 5-monophosphate ⇌ 5-Phosphoribosyl 1-pyrophosphate + Adenine  (chloroplast)
   Genes: At1g27450

11. adenosine 5'-monophosphate phosphohydrolase, EC 3.1.3.5
   H2O, water + Adenosine 5-monophosphate → Orthophosphate + Adenosine  (chloroplast)
   Genes: GRMZM2G044819_T01.CDS or GRMZM2G044819_T02.CDS or GRMZM2G044819_T03.CDS
   Note: Evidence and GPR from Uniprot or BRENDA

12. ATP:adenosine 5'-phosphotransferase, EC 2.7.1.20
   Adenosine 5-triphosphate + Adenosine → Adenosine 5-diphosphate + Adenosine 5-monophosphate + H+, proton  (chloroplast)
   Genes: GRMZM2G144245_T01.CDS or GRMZM2G051842_T01.CDS or GRMZM2G171400_T01.CDS or GRMZM2G473104_T01.CDS or GRMZM2G072091_T01.CDS or GRMZM2G121128_T01.CDS or GRMZM2G051842_T02.CDS
   Note: Evidence and GPR from Uniprot or BRENDA

13. AMP aminohydrolase, EC 3.5.4.17, 3.5.4.6
   H2O, water + Adenosine 5-monophosphate + H+, proton → Ammonia + Inosine 5-Monophosphate  (chloroplast)
   Genes: Potri.006G102000 or Potri.016G119300 or Potri.010G034800
   Note: Evidence and GPR from Uniprot or BRENDA

14. IMP_L-Aspartate ligase, EC 6.3.4.4
   Guanosine triphosphate + Aspartate + Inosine 5-Monophosphate → Orthophosphate + Guanosine diphosphate + 2 H+, proton + adenylo-succinate  (chloroplast)

15. ATP:adenylylsulfate 3'-phosphotransferase, EC 2.7.1.25
   Adenosine 5-triphosphate + 3 H+, proton + Adenosine 5-phosphosulfate → Adenosine 5-diphosphate + 3'-Phosphoadenylyl sulfate  (chloroplast)
   Genes: At2g14750 or At5g67520 or At4g39940
   Note: Imported from aragem model, gpr from Uniprot

16. ATP:dGDP phosphotransferase, EC 2.7.4.6
   Adenosine 5-triphosphate + H+, proton + dGDP → Adenosine 5-diphosphate + dGTP  (chloroplast)
   Genes: At4g11010 or At5g63310 or At4g23900

17. D-Ribose 1,5-phosphomutase, EC 5.4.2.2
   alpha-D-Ribose 1-phosphate ⇌ 2 H+, proton + D-Ribose 5-phosphate  (chloroplast)
   Genes: At5g51820

18. 2'-deoxyguanosine 5'-diphosphate:oxidized-thioredoxin 2'-oxidoreductase, EC 1.17.4.1
   Guanosine diphosphate + 3 H+, proton + Thioredoxin → H2O, water + dGDP + Thioredoxin disulfide  (chloroplast)
   Note: Evidence and GPR from Uniprot or BRENDA

19. GTP phosphohydrolase, EC 3.6.1.5, 3.6.5.1, 3.6.5.2, 3.6.5.3
   H2O, water + Guanosine triphosphate → Orthophosphate + Guanosine diphosphate + H+, proton  (chloroplast)
   Genes: OtCpg00250
   Note: Imported from aragem model, gpr from Uniprot

20. guanosine-3',5'-bis(diphosphate) 3'-diphosphohydrolase, EC 3.1.7.2
   H2O, water + Guanosine 3',5'-bis(diphosphate) ⇌ Diphosphate, Pyrophosphate + Guanosine diphosphate + H+, proton  (chloroplast)
   Genes: GRMZM2G086714_T01.CDS or GRMZM2G106931_T01.CDS
   Note: Evidence and GPR from Uniprot or BRENDA

21. IMP:NAD+ oxidoreductase, EC 1.1.1.205
   H2O, water + Nicotinamide adenine dinucleotide + H+, proton + Inosine 5-Monophosphate ⇌ Nicotinamide adenine dinucleotide - reduced + Xanthosine 5'-phosphate  (chloroplast)
   Genes: GRMZM2G035042_T01.CDS
   Note: Evidence and GPR from Uniprot or BRENDA

22. xanthosine-5'-phosphate:L-glutamine amido-ligase (AMP-forming), EC 6.3.5.2
   H2O, water + Adenosine 5-triphosphate + Glutamine + Xanthosine 5'-phosphate → Diphosphate, Pyrophosphate + Adenosine 5-monophosphate + Glutamate + 2 H+, proton + GMP  (chloroplast)
   Genes: GRMZM2G029573_T02.CDS or GRMZM2G029573_T03.CDS or GRMZM2G029573_T04.CDS or GRMZM2G147450_T03.CDS or GRMZM2G147450_T01.CDS or GRMZM2G147450_T02.CDS or GRMZM2G029573_T01.CDS
   Note: Evidence and GPR from Uniprot or BRENDA

23. ATP:guanosine 5'-phosphotransferase, EC 2.7.1.73
   Adenosine 5-triphosphate + H+, proton + Guanosine → Adenosine 5-diphosphate + GMP  (chloroplast)
   Note: Evidence and GPR from Uniprot or BRENDA

24. guanosine 5'-monophosphate phosphohydrolase, EC 3.1.3.5
   H2O, water + GMP → Orthophosphate + 2 H+, proton + Guanosine  (chloroplast)
   Genes: GRMZM2G044819_T01.CDS or GRMZM2G044819_T02.CDS or GRMZM2G044819_T03.CDS
   Note: Evidence and GPR from Uniprot or BRENDA

25. xanthosine-5'-phosphate:ammonia ligase (AMP-forming), EC 6.3.5.2
   Adenosine 5-triphosphate + Ammonia + Xanthosine 5'-phosphate → Diphosphate, Pyrophosphate + Adenosine 5-monophosphate + 2 H+, proton + GMP  (chloroplast)
   Note: Evidence and GPR from Uniprot or BRENDA

26. ATP:GDP phosphotransferase, EC 2.7.4.6
   Adenosine 5-triphosphate + Guanosine diphosphate → Adenosine 5-diphosphate + Guanosine triphosphate  (chloroplast)
   Genes: LOC147449421

27. ATP:GTP 3'-diphosphotransferase, EC 2.7.6.5
   Adenosine 5-triphosphate + Guanosine triphosphate → Adenosine 5-monophosphate + Guanosine 3'-diphosphate 5'-triphosphate  (chloroplast)
   Genes: At1g54130 or At3g17470 or At3g14050 or At4g02260
   Note: Imported from aragem model, gpr from Uniprot

28. ADP-ribose ribophosphohydrolase, EC 3.6.1.13, 3.6.1.21, 3.6.1.53
   H2O, water + ADP-ribose → Adenosine 5-monophosphate + 4 H+, proton + D-Ribose 5-phosphate  (chloroplast)
   Genes: At2g42070 or At4g11980
   Note: Imported from aragem model, gpr from Uniprot

29. rxn01375, EC 3.6.1.21
   H2O, water + ADP-ribose → Adenosine 5-monophosphate + 2 H+, proton + alpha-D-Ribose 1-phosphate  (chloroplast)
   Genes: At4g11980
   Note: Imported from aragem model, gpr from Uniprot

30. N6-(1,2-dicarboxyethyl)AMP AMP-lyase (fumarate-forming), EC 4.3.2.2
   adenylo-succinate → Adenosine 5-monophosphate + Fumarate  (chloroplast)

31. ATP:dADP phosphotransferase, EC 2.7.4.6
   Adenosine 5-triphosphate + dADP → Adenosine 5-diphosphate + dATP  (chloroplast)
   Genes: LOC147449421

Genes: AMK2, LOC147449421, At1g27450, OtCpg00250, At1g54130, At3g17470, At3g14050, At4g02260, At2g14750, At5g67520, At4g39940, At4g11010, At5g63310, At4g23900, At2g42070, At4g11980, At3g06200, At5g51820, GRMZM2G044819_T01.CDS, GRMZM2G044819_T02.CDS, GRMZM2G044819_T03.CDS, GRMZM2G144245_T01.CDS, GRMZM2G051842_T01.CDS, GRMZM2G171400_T01.CDS, GRMZM2G473104_T01.CDS, GRMZM2G072091_T01.CDS, GRMZM2G121128_T01.CDS, GRMZM2G051842_T02.CDS, GRMZM2G086714_T01.CDS, GRMZM2G106931_T01.CDS, GRMZM2G035042_T01.CDS, GRMZM2G029573_T02.CDS, GRMZM2G029573_T03.CDS, GRMZM2G029573_T04.CDS, GRMZM2G147450_T03.CDS, GRMZM2G147450_T01.CDS, GRMZM2G147450_T02.CDS, GRMZM2G029573_T01.CDS, GRMZM2G155626_T01.CDS, Potri.006G102000, Potri.016G119300, Potri.010G034800

Subsystem: Purine metabolism